Organism: Saccharomonospora viridis DSM 43017. Proteins placed by automatic annotation (unreviewed entries).

Sub-pathway: UMP from uracil
Step 1 of 1: uracil phosphoribosyltransferase (EC 2.4.2.9). Genes: upp (Svir_05530, C7MUR4)
  UMP + diphosphate = 5-phospho-alpha-D-ribose 1-diphosphate + uracil [RHEA:13017]

Pathway: UMP biosynthesis via salvage pathway (pyrimidine metabolism) in Saccharomonospora viridis DSM 43017.
